Pathway: Cellular senescence - Aphelocoma coerulescens (scrub jay)
KEGG pathway acoe04218
Organism: Aphelocoma coerulescens (scrub jay) (Eukaryotes > Animals > Birds > Passeriformes)
Derived from the reference map by orthology, which does not show that the pathway is active here.
Only part of this genome's gene assignments is listed here.
Class: Cellular Processes > Cell growth and death

Interactions and regulation (reference wiring, genes placed by orthology)
- Key: -> activation, -| inhibition, => induced expression, =| repressed expression, --- binding, -+- dissociation, ..> indirect effect, -/- lost interaction, ... state change.
- TGFB2/TGFB3 -> TGFBR1/TGFBR2/138113159 [TGFBR2]
- TGFBR1/TGFBR2/138113159 [TGFBR2] -> SMAD2/SMAD3/138102840 [SMAD2]
- SMAD2/SMAD3/138102840 [SMAD2] => CDKN2B
- CDKN2B -| the complex of CDK4/CDK6 + CCND1/CCND2/CCND3
- the complex of CDK4/CDK6 + CCND1/CCND2/CCND3 -| RB1/RBL1/RBL2 (phosphorylation)
- RB1/RBL1/RBL2 -| E2F1 group (E2F1, E2F2, E2F3, E2F5, E2F4)
- E2F1 group => MYBL2; FOXM1
- MYBL2 --- LIN9 group (LIN9, LIN52, LIN54, RBBP4)
- FOXM1 --- LIN9 group
- CDK4/CDK6 --- CCND1/CCND2/CCND3
- PIK3CA group (PIK3CA, PIK3CB, PIK3CD, PIK3R2, PIK3R1, PIK3R3) -| FOXO1/FOXO3 (indirect effect)
- FOXO1/FOXO3 --- SMAD2/SMAD3/138102840 [SMAD2]
- 138102441 [MHC1] => CDKN1A (indirect effect)
- CDKN1A -| the complex of CDK2 + CCNE2/CCNE1
- the complex of CDK2 + CCNE2/CCNE1 -| RB1/RBL1/RBL2 (phosphorylation)
- SIRT1 -| FOXO3
- FOXO3 => CDKN1A
- CDKN1A -| the complex of CDK2 + CCNA1/CCNA2; the complex of CDK2 + CCNE2/CCNE1; the complex of CDK4/CDK6 + CCND1/CCND2/CCND3
- the complex of CDK4/CDK6 + CCND1/CCND2/CCND3 -| RB1/RBL1/RBL2 (phosphorylation)
- the complex of CDK2 + CCNE2/CCNE1 -| RB1/RBL1/RBL2 (phosphorylation)
- the complex of CDK2 + CCNA1/CCNA2 -> MYBL2 (phosphorylation)
- PTEN -| Phosphatidylinositol-3,4,5-trisphosphate
- Phosphatidylinositol-3,4,5-trisphosphate -> AKT3/AKT1
- AKT3/AKT1 -| FOXO3; TSC1/TSC2 (phosphorylation)
- TSC1/TSC2 -| RHEB
- RHEB -> MTOR
- MTOR -> TP53 (indirect effect)
- TP53 => CDKN1A
- the complex of SMAD2/SMAD3/138102840 [SMAD2] + FOXO1/FOXO3 => CDKN1A
- CDK2 --- CCNE2/CCNE1
- KRAS group (KRAS, NRAS, RRAS2, MRAS, HRAS) -> PIK3CA group; RASSF5; RAF1
- KRAS group -> Hydroxyl radical/Hydrogen peroxide
- PIK3CA group -> Phosphatidylinositol-3,4,5-trisphosphate
- RASSF5 -> HIPK1 group (HIPK1, HIPK2, HIPK3, HIPK4); PPP1CB/PPP1CA/PPP1CC
- HIPK1 group -> TP53 (phosphorylation)
- PPP1CB/PPP1CA/PPP1CC -> RB1/RBL1/RBL2 (dephosphorylation)
- RAF1 -> MAP2K1/MAP2K2 (phosphorylation)
- MAP2K1/MAP2K2 -> MAPK1 (phosphorylation)
- MAPK1 -> ETS1; MAPK13 group (MAPK13, MAPK14, MAPK12, MAPK11) (phosphorylation)
- MAPK13 group -> TP53 (phosphorylation)
- TP53 -> GADD45B/GADD45G/GADD45A
- GADD45B/GADD45G/GADD45A -| the complex of CDK1 + CCNB2/CCNB3
- Hydroxyl radical/Hydrogen peroxide -> MAP2K3/MAP2K6
- MAP2K3/MAP2K6 -> MAPK13 group (phosphorylation)
- the complex of RASSF5 + BTRC/FBXW11 -| MDM2
- MDM2 -| TP53
- the complex of MRE11 + RAD50 + NBN --- RAD50
- the complex of MRE11 + RAD50 + NBN -> ATM (phosphorylation)
- ATM -| SQSTM1
- ATM -> CHEK2 (phosphorylation)
- CHEK2 -> TP53 (phosphorylation)
- SQSTM1 -| GATA4
- GATA4 => TRAF3IP2
- TRAF3IP2 -> NFKB1/RELA (indirect effect)
- the complex of RAD9A/RAD9B + RAD1 + HUS1 --- RAD1
- the complex of RAD9A/RAD9B + RAD1 + HUS1 -> ATR (phosphorylation)
- ATR -> CHEK1 (phosphorylation)
- ATR -| SQSTM1
- CHEK1 -> TP53 (phosphorylation)
- CHEK1 -| CDC25A (phosphorylation)
- CDC25A -> the complex of CDK1 + CCNB2/CCNB3; the complex of CDK2 + CCNE2/CCNE1; the complex of CDK4/CDK6 + CCND1/CCND2/CCND3
- the complex of CDK2 + CCNE2/CCNE1 -| RB1/RBL1/RBL2 (phosphorylation)
- the complex of CDK4/CDK6 + CCND1/CCND2/CCND3 -| RB1/RBL1/RBL2 (phosphorylation)
- SIRT1 -| TP53
- CDK2 --- CCNA1/CCNA2
- CDK1 --- CCNB2/CCNB3
- Sirolimus -| MTOR
- MTOR -| EIF4EBP1 (phosphorylation)
- MAPKAPK2 -| ZFP36L2/ZFP36L1 (phosphorylation)
- Calcium cation -> CALM2 group (CALM2, CALM1, CALML4, 138120959 [CALM]); CAPN1/CAPN11/CAPN2
- CALM2 group -> PPP3CA group (PPP3CA, PPP3CB, PPP3CC, PPP3R1)
- PPP3CA group -> NFATC1/NFATC2/NFATC3 (dephosphorylation)
- SLC25A6/SLC25A4/SLC25A5 --- the complex of SLC25A6/SLC25A4/SLC25A5 + VDAC1/VDAC2/VDAC3 + PPID

Genes
- PIK3CA (138114815): phosphatidylinositol-4,5-bisphosphate 3-kinase catalytic subunit alpha/beta/delta [K00922; EC 2.7.1.153]
- PIK3CB (138114947): phosphatidylinositol-4,5-bisphosphate 3-kinase catalytic subunit alpha/beta/delta [K00922; EC 2.7.1.153]
- PIK3CD (138121449): phosphatidylinositol-4,5-bisphosphate 3-kinase catalytic subunit alpha/beta/delta [K00922; EC 2.7.1.153]
- PTEN (138112169): phosphatidylinositol-3,4,5-trisphosphate 3-phosphatase and dual-specificity protein phosphatase PTEN [K01110; EC 3.1.3.16, 3.1.3.48, 3.1.3.67]
- CAPN1 (138100379): calpain-1 [K01367; EC 3.4.22.52]
- CAPN11 (138107958): calpain-1 [K01367; EC 3.4.22.52]
- CDK1 (138112280): cyclin-dependent kinase 1 [K02087; EC 2.7.11.22, 2.7.11.23]
- CDK4 (138100094): cyclin-dependent kinase 4 [K02089; EC 2.7.11.22]
- CDK6 (138106353): cyclin-dependent kinase 6 [K02091; EC 2.7.11.22]
- CALM2 (138107915): calmodulin [K02183]
- CALM1 (138111764): calmodulin [K02183]
- CALML4 (138116460): calmodulin [K02183]
- 138120959: calmodulin [K02183]
- CDK2 (138100954): cyclin-dependent kinase 2 [K02206; EC 2.7.11.22]
- CHEK1 (138098276): serine/threonine-protein kinase CHEK1 [K02216; EC 2.7.11.1]
- NFKB1 (138109588): nuclear factor NF-kappa-B p105 subunit [K02580]
- PIK3R2 (138099827): phosphoinositide-3-kinase regulatory subunit alpha/beta/delta [K02649]
- PIK3R1 (138102987): phosphoinositide-3-kinase regulatory subunit alpha/beta/delta [K02649]
- PIK3R3 (138114155): phosphoinositide-3-kinase regulatory subunit alpha/beta/delta [K02649]
- ETS1 (138098246): C-ets-1 [K02678]
- RAD1 (138103485): cell cycle checkpoint protein [K02830; EC 3.1.11.2]
- HRAS (138111391): GTPase HRas [K02833]
- BTRC (138112573): F-box and WD-40 domain protein 1/11 [K03362]
- FBXW11 (138117903): F-box and WD-40 domain protein 1/11 [K03362]
- CAPN2 (138107701): calpain-2 [K03853; EC 3.4.22.53]
- SERPINE1 (138101501): plasminogen activator inhibitor 1 [K03982]
- PPP3CA (138109584): serine/threonine-protein phosphatase 2B catalytic subunit [K04348; EC 3.1.3.16]
- PPP3CB (138112391): serine/threonine-protein phosphatase 2B catalytic subunit [K04348; EC 3.1.3.16]
- PPP3CC (138121751): serine/threonine-protein phosphatase 2B catalytic subunit [K04348; EC 3.1.3.16]
- RAF1 (138117512): RAF proto-oncogene serine/threonine-protein kinase [K04366; EC 2.7.11.1]
- MAP2K1 (138116234): mitogen-activated protein kinase kinase 1 [K04368; EC 2.7.12.2]
- MAP2K2 (138099676): mitogen-activated protein kinase kinase 2 [K04369; EC 2.7.12.2]
- MAPK1 (138119433): mitogen-activated protein kinase 1/3 [K04371; EC 2.7.11.24]
- MYC (138105466): Myc proto-oncogene protein [K04377]
- TGFBR2 (138106563): TGF-beta receptor type-2 [K04388; EC 2.7.11.30]
- 138113159: TGF-beta receptor type-2 [K04388; EC 2.7.11.30]
- GADD45B (138099767): growth arrest and DNA-damage-inducible protein [K04402]
- GADD45G (138103718): growth arrest and DNA-damage-inducible protein [K04402]
- GADD45A (138114339): growth arrest and DNA-damage-inducible protein [K04402]
- MAP2K3 (138118731): mitogen-activated protein kinase kinase 3 [K04432; EC 2.7.12.2]
- MAP2K6 (138120325): mitogen-activated protein kinase kinase 6 [K04433; EC 2.7.12.2]
- MAPK13 (138098783): p38 MAP kinase [K04441; EC 2.7.11.24]
- MAPK14 (138098785): p38 MAP kinase [K04441; EC 2.7.11.24]
- MAPK12 (138099010): p38 MAP kinase [K04441; EC 2.7.11.24]
- MAPK11 (138099035): p38 MAP kinase [K04441; EC 2.7.11.24]
- MAPKAPK2 (138098818): mitogen-activated protein kinase-activated protein kinase 2 [K04443; EC 2.7.11.1]
- NFATC1 (138106762): nuclear factor of activated T-cells, cytoplasmic 1 [K04446]
- TP53 (138100819): tumor protein p53 [K04451]
- AKT3 (138107969): RAC serine/threonine-protein kinase [K04456; EC 2.7.11.1]
- AKT1 (138111905): RAC serine/threonine-protein kinase [K04456; EC 2.7.11.1]
- 138102840: mothers against decapentaplegic homolog 2 [K04500]
- SMAD2 (138103057): mothers against decapentaplegic homolog 2 [K04500]
- CCND1 (138111153): G1/S-specific cyclin-D1 [K04503]
- TGFBR1 (138106748): TGF-beta receptor type-1 [K04674; EC 2.7.11.30]
- RBL1 (138120952): retinoblastoma-like protein 1 [K04681]
- E2F5 (138105271): transcription factor E2F4/5 [K04682]
- E2F4 (138116862): transcription factor E2F4/5 [K04682]
- CDKN2B (138103742): cyclin-dependent kinase inhibitor 2B [K04685]
- ATM (138109925): serine-protein kinase ATM [K04728; EC 2.7.11.1]
- RELA (138100412): transcription factor p65 [K04735]
- CACNA1D (138117631): voltage-dependent calcium channel L type alpha-1D [K04851]
- ITPR1 (138117861): inositol 1,4,5-triphosphate receptor type 1 [K04958]
- ITPR2 (138104249): inositol 1,4,5-triphosphate receptor type 2 [K04959]
- ITPR3 (138098860): inositol 1,4,5-triphosphate receptor type 3 [K04960]
- TRPV4 (138119343): transient receptor potential cation channel subfamily V member 4 [K04973]
- TRPM7 (138116288): transient receptor potential cation channel subfamily M member 7 [K04982; EC 2.7.11.1]
- IL6 (138105695): interleukin 6 [K05405]
- VDAC1 (138117962): voltage-dependent anion channel protein 1 [K05862]
- SLC25A6 (138106411): solute carrier family 25 (mitochondrial adenine nucleotide translocator), member 4/5/6/31 [K05863]
- SLC25A4 (138109786): solute carrier family 25 (mitochondrial adenine nucleotide translocator), member 4/5/6/31 [K05863]
- SLC25A5 (138110419): solute carrier family 25 (mitochondrial adenine nucleotide translocator), member 4/5/6/31 [K05863]
- PPID (138109712): peptidyl-prolyl isomerase D [K05864; EC 5.2.1.8]
- PPP3R1 (138107619): serine/threonine-protein phosphatase 2B regulatory subunit [K06268]
- PPP1CB (138107917): serine/threonine-protein phosphatase PP1 catalytic subunit [K06269; EC 3.1.3.16]
- PPP1CA (138111104): serine/threonine-protein phosphatase PP1 catalytic subunit [K06269; EC 3.1.3.16]
- PPP1CC (138119318): serine/threonine-protein phosphatase PP1 catalytic subunit [K06269; EC 3.1.3.16]
- RB1 (138108265): retinoblastoma-associated protein [K06618]
- E2F3 (138105776): transcription factor E2F3 [K06620]
- CDKN1A (138098781): cyclin-dependent kinase inhibitor 1A [K06625]
- CCNE2 (138105342): G1/S-specific cyclin-E1 [K06626]
- CCNE1 (138116956): G1/S-specific cyclin-E1 [K06626]
- CCNA1 (138108930): cyclin-A [K06627]
- CCNA2 (138109353): cyclin-A [K06627]
- ATR (138114467): serine/threonine-protein kinase ATR [K06640; EC 2.7.11.1]
- CHEK2 (138119485): serine/threonine-protein kinase CHEK2 [K06641; EC 2.7.11.1]
- MDM2 (138100926): E3 ubiquitin-protein ligase Mdm2 [K06643; EC 2.3.2.27]
- CDC25A (138106110): M-phase inducer phosphatase 1 [K06645; EC 3.1.3.48]
- 138102441: MHC class I antigen [K06751]
- FOXO1 (138108696): forkhead box protein O1 [K07201]
- MTOR (138121288): serine/threonine-protein kinase mTOR [K07203; EC 2.7.11.1]
- EIF4EBP1 (138121735): eukaryotic translation initiation factor 4E binding protein 1 [K07205]
- TSC1 (138119716): tuberous sclerosis 1 [K07206]
- TSC2 (138118993): tuberous sclerosis 2 [K07207]
- RHEB (138106196): Ras homolog enriched in brain [K07208]
- KRAS (138104243): GTPase KRas [K07827]
- NRAS (138098859): GTPase NRas [K07828]
- RRAS2 (138111297): Ras-related protein R-Ras2 [K07830]
- MRAS (138113117): Ras-related protein M-Ras [K07831]
- RASSF5 (138098828): Ras association domain-containing protein 5 [K08015]
- HIPK1 (138099061): homeodomain interacting protein kinase [K08826; EC 2.7.11.1]
- HIPK2 (138104171): homeodomain interacting protein kinase [K08826; EC 2.7.11.1]
- HIPK3 (138111200): homeodomain interacting protein kinase [K08826; EC 2.7.11.1]
- HIPK4 (138121572): homeodomain interacting protein kinase [K08826; EC 2.7.11.1]
- GATA4 (138108755): GATA-binding protein 4 [K09183]
- E2F2 (138098140): transcription factor E2F2 [K09389]
- FOXM1 (138111561): forkhead box protein M [K09406]
- FOXO3 (138108403): forkhead box protein O3 [K09408]
- 138108899: interleukin-8-like [K10030]
- IGFBP3 (138106734): insulin-like growth factor-binding protein 3 [K10138]
- CCND2 (138104231): G1/S-specific cyclin-D2 [K10151]
- CCND3 (138099039): G1/S-specific cyclin-D3 [K10152]
- RBBP4 (138121840): histone-binding protein RBBP4 [K10752]
- MRE11 (138110395): double-strand break repair protein MRE11 [K10865]
- RAD50 (138117900): DNA repair protein RAD50 [K10866; EC 3.6.-.-]
- NBN (138105289): nibrin [K10867]
- HUS1 (138106730): HUS1 checkpoint protein [K10903]
- RAD9A (138111102): cell cycle checkpoint control protein RAD9A [K10994; EC 3.1.11.2]
- RAD9B (138119009): cell cycle checkpoint control protein RAD9B [K10995]
- SIRT1 (138112254): NAD-dependent protein deacetylase sirtuin 1 [K11411; EC 2.3.1.286]
- TGFB2 (138107814): transforming growth factor beta-2 [K13376]
- TGFB3 (138111709): transforming growth factor beta-3 [K13377]
- SQSTM1 (138117967): sequestosome 1 [K14381]
- VDAC2 (138112370): voltage-dependent anion channel protein 2 [K15040]
- VDAC3 (138121746): voltage-dependent anion channel protein 3 [K15041]
- RBL2 (138117208): retinoblastoma-like protein 2 [K16332]
- NFATC2 (138120956): nuclear factor of activated T-cells, cytoplasmic 2 [K17332]
- NFATC3 (138116905): nuclear factor of activated T-cells, cytoplasmic 3 [K17333]
- E2F1 (138120846): transcription factor E2F1 [K17454]
- ZFP36L2 (138107884): butyrate response factor [K18753]
- ZFP36L1 (138111574): butyrate response factor [K18753]
- MCU (138112197): calcium uniporter protein, mitochondrial [K20858]
- TRAF3IP2 (138108383): adaptor protein CIKS [K21124]
- MYBL2 (138121078): myb-related protein B [K21769]
- CCNB2 (138116611): G2/mitotic-specific cyclin-B2 [K21770]
- CCNB3 (138110655): G2/mitotic-specific cyclin-B3 [K21771]
- LIN9 (138107715): protein lin-9 [K21773]
- LIN52 (138111683): protein lin-52 [K21775]
- LIN54 (138109480): protein lin-54 [K21776]
- SMAD3 (138116697): mothers against decapentaplegic homolog 3 [K23605]
